Organism: Mycobacterium decipiens. Proteins placed by automatic annotation (unreviewed entries).

Sub-pathway: L-valine from pyruvate
Step 1 of 4: acetolactate synthase (EC 2.2.1.6). Genes: B8W66_16235 (A0A1X2LSI2), B8W66_13185 (A0A1X2LU40), B8W66_13180 (A0A1X2LU63), B8W66_06110 (A0A1X2LY60), B8W66_00500 (A0A1X2LZW9)
  2 pyruvate + H(+) = (2S)-2-acetolactate + CO2 [RHEA:25249]
Step 2 of 4: ketol-acid reductoisomerase (NADP(+)) (EC 1.1.1.86); ketol-acid reductoisomerase [NAD(P)(+)] (EC 1.1.1.383). Genes: ilvC (B8W66_13175, A0A1X2LU99)
  (2R)-2,3-dihydroxy-3-methylbutanoate + NADP(+) = (2S)-2-acetolactate + NADPH + H(+) [RHEA:22068]
  (2R,3R)-2,3-dihydroxy-3-methylpentanoate + NADP(+) = (S)-2-ethyl-2-hydroxy-3-oxobutanoate + NADPH + H(+) [RHEA:13493]
Step 3 of 4: dihydroxy-acid dehydratase (EC 4.2.1.9). Genes: ilvD (B8W66_05550, A0A1X2LXW9)
  (2R)-2,3-dihydroxy-3-methylbutanoate = 3-methyl-2-oxobutanoate + H2O [RHEA:24809]
  (2R,3R)-2,3-dihydroxy-3-methylpentanoate = (S)-3-methyl-2-oxopentanoate + H2O [RHEA:27694]
Step 4 of 4: branched-chain-amino-acid transaminase (EC 2.6.1.42). Genes: B8W66_06775 (A0A1X2LXJ4)
  L-isoleucine + 2-oxoglutarate = (S)-3-methyl-2-oxopentanoate + L-glutamate [RHEA:24801]
  L-valine + 2-oxoglutarate = 3-methyl-2-oxobutanoate + L-glutamate [RHEA:24813]
  L-leucine + 2-oxoglutarate = 4-methyl-2-oxopentanoate + L-glutamate [RHEA:18321]

Pathway: L-valine biosynthesis (amino-acid biosynthesis) in Mycobacterium decipiens.
